Organism: Providencia rustigianii DSM 4541
Category: Metabolite Pathway / Metabolic
Propagated by homology from SMP0002056

Genes in the diagram:
PROVRUST_05879, argF, ptsH, PROVRUST_05255

Compounds and other labels in the diagram:
Acetic acid; Diacetylchitobiose; Diacetylchitobiose-6-phosphate; Glucosamine; N'-monoacetylchitobiose-6'-phosphate; N-Acetyl-D-Glucosamine 6-Phosphate; Water

Summary:
Diacetylchitobiose (also known as N,N'-diacetylchitobiose and chitobiose) is a sole source of carbon for E.coli. PTS system mannitol-specific EIICBA component facilitates the imports of diacetylchitobiose as well as the phosphorylation to diacetylchitobiose 6'-phosphate. Later on, diacetylchitobiose 6'-phosphate is hydrolyzed to N-monoacetylchitobiose 6'-phosphate, which also produce acetic acid. N-monoacetylchitobiose 6'-phosphate undergoes further hydrolyzation to form N-Acetyl-D-Glucosamine 6-Phosphate and glucosamine by monoacetylchitobiose-6-phosphate hydrolase.

Pathway: Chitobiose Degradation (SMP0471833, PW492578)